Taurine biosynthesis in Pogona vitticeps

Class: Organosulfur biosynthesis. Proteins placed by automatic annotation (unreviewed entries).

Sub-pathway: hypotaurine from L-cysteine
Step 1 of 2: cysteine dioxygenase (EC 1.13.11.20). Genes: CDO1 (A0A6J0SPG5)
  L-cysteine + O2 = 3-sulfino-L-alanine + H(+) [RHEA:20441]
